Riboflavin metabolism - Adhaeretor mobilis
KEGG pathway amob00740
Organism: Adhaeretor mobilis (Prokaryotes > Bacteria > Planctomycetota > Adhaeretor)
The steps and any description are KEGG's general ones. This genome's genes are matched to them by orthology.
Class: Metabolism > Metabolism of cofactors and vitamins

## Riboflavin biosynthesis, plants and bacteria, GTP => riboflavin/FMN/FAD (module M00125, partly present)
Step 1: GTP => 2,5-Diamino-6-(5-phospho-D-ribosylamino)pyrimidin-4(3H)-one. GTP + 4 H2O <=> Formate + 2,5-Diamino-6-(5-phospho-D-ribosylamino)pyrimidin-4(3H)-one + 2 Orthophosphate (R00425, EC 3.5.4.25). Catalysed by 3,4-dihydroxy 2-butanone 4-phosphate synthase / GTP cyclohydrolase II: ribBA (HG15A2_05980).
Step 2: 2,5-Diamino-6-(5-phospho-D-ribosylamino)pyrimidin-4(3H)-one => 5-Amino-6-(5'-phosphoribosylamino)uracil. 2,5-Diamino-6-(5-phospho-D-ribosylamino)pyrimidin-4(3H)-one + H2O <=> 5-Amino-6-(5'-phosphoribosylamino)uracil + Ammonia (R03459, EC 3.5.4.26). Catalysed by diaminohydroxyphosphoribosylaminopyrimidine deaminase / 5-amino-6-(5-phosphoribosylamino)uracil reductase: ribD (HG15A2_08470).
Step 3: 5-Amino-6-(5'-phosphoribosylamino)uracil => 5-Amino-6-(5'-phospho-D-ribitylamino)uracil. 5-Amino-6-(5'-phospho-D-ribitylamino)uracil + NADP+ <=> 5-Amino-6-(5'-phosphoribosylamino)uracil + NADPH + H+ (R03458, EC 1.1.1.193). Catalysed by diaminohydroxyphosphoribosylaminopyrimidine deaminase / 5-amino-6-(5-phosphoribosylamino)uracil reductase: ribD.
Step 4: 5-Amino-6-(5'-phospho-D-ribitylamino)uracil => 5-Amino-6-(1-D-ribitylamino)uracil. Reaction R07280. No gene is listed for this step.
Step 5: New starting compound: D-Ribulose 5-phosphate => L-3,4-Dihydroxybutan-2-one 4-phosphate. D-Ribulose 5-phosphate <=> L-3,4-Dihydroxybutan-2-one 4-phosphate + Formate (R07281, EC 4.1.99.12). Catalysed by 3,4-dihydroxy 2-butanone 4-phosphate synthase / GTP cyclohydrolase II: ribBA.
Step 6: 5-Amino-6-(1-D-ribitylamino)uracil + L-3,4-Dihydroxybutan-2-one 4-phosphate => 6,7-Dimethyl-8-(D-ribityl)lumazine. 5-Amino-6-(1-D-ribitylamino)uracil + L-3,4-Dihydroxybutan-2-one 4-phosphate <=> 6,7-Dimethyl-8-(D-ribityl)lumazine + 2 H2O + Orthophosphate (R04457, EC 2.5.1.78). Catalysed by 6,7-dimethyl-8-ribityllumazine synthase: ribH (HG15A2_30050).
Step 7: 6,7-Dimethyl-8-(D-ribityl)lumazine => Riboflavin. 2 6,7-Dimethyl-8-(D-ribityl)lumazine <=> Riboflavin + 5-Amino-6-(1-D-ribitylamino)uracil (R00066, EC 2.5.1.9). Catalysed by riboflavin synthase: ribE (HG15A2_32070).
Step 8: Riboflavin => FMN. ATP + Riboflavin <=> ADP + FMN (R00549, EC 2.7.1.26). Catalysed by riboflavin kinase / FMN adenylyltransferase: ribF (HG15A2_38620).
Step 9: FMN => FAD. ATP + FMN <=> Diphosphate + FAD (R00161, EC 2.7.7.2). Catalysed by riboflavin kinase / FMN adenylyltransferase: ribF.

## Further reactions
- Dimethylallyl phosphate + Reduced FMN => Prenylated FMNH2. Dimethylallyl phosphate + Reduced FMN <=> Prenylated FMNH2 + Orthophosphate (R11225, EC 2.5.1.129). Catalysed by flavin prenyltransferase: HG15A2_43570.
- Dimethylallyl diphosphate => Dimethylallyl phosphate. Dimethylallyl diphosphate + H2O <=> Dimethylallyl phosphate + Orthophosphate (R12896, EC 3.6.1.-). Catalysed by ADP-ribose diphosphatase: nudF_1 (HG15A2_11790), nudF_2 (HG15A2_25170).
